# Vitamin B6 metabolism - Metapseudomonas otitidis
KEGG pathway poj00750
Organism: Metapseudomonas otitidis (Prokaryotes > Bacteria > other Gammaproteobacteria > Metapseudomonas)
Derived from the reference map by orthology, which does not show that the pathway is active here.
Class: Metabolism > Metabolism of cofactors and vitamins

Pyridoxal phosphate biosynthesis, erythrose-4P => pyridoxal-P (module M00124, complete in this genome)
1) D-Erythrose 4-phosphate <=> 4-Phospho-D-erythronate. D-Erythrose 4-phosphate + NAD+ + H2O <=> 4-Phospho-D-erythronate + NADH + H+ (R01825, EC 1.2.1.72). Catalysed by D-erythrose 4-phosphate dehydrogenase: epd (PtoMrB4_04210).
2) 4-Phospho-D-erythronate <=> 2-Oxo-3-hydroxy-4-phosphobutanoate. 4-Phospho-D-erythronate + NAD+ <=> 2-Oxo-3-hydroxy-4-phosphobutanoate + NADH + H+ (R04210, EC 1.1.1.290). Catalysed by erythronate-4-phosphate dehydrogenase: pdxB (PtoMrB4_33840).
3) 2-Oxo-3-hydroxy-4-phosphobutanoate <=> O-Phospho-4-hydroxy-L-threonine. O-Phospho-4-hydroxy-L-threonine + 2-Oxoglutarate <=> 2-Oxo-3-hydroxy-4-phosphobutanoate + L-Glutamate (R05085, EC 2.6.1.52). Catalysed by phosphoserine aminotransferase: serC (PtoMrB4_38680).
4) O-Phospho-4-hydroxy-L-threonine => 2-Amino-3-oxo-4-phosphonooxybutyrate. O-Phospho-4-hydroxy-L-threonine + NAD+ <=> 2-Amino-3-oxo-4-phosphonooxybutyrate + NADH + H+ (R05681, EC 1.1.1.262). Catalysed by 4-hydroxythreonine-4-phosphate dehydrogenase: pdxA1 (PtoMrB4_06070).
5) 2-Amino-3-oxo-4-phosphonooxybutyrate => 3-Amino-2-oxopropyl phosphate. 2-Amino-3-oxo-4-phosphonooxybutyrate <=> 3-Amino-2-oxopropyl phosphate + CO2 (R07406, EC 1.1.1.262). Catalysed by 4-hydroxythreonine-4-phosphate dehydrogenase: pdxA1.
6) 3-Amino-2-oxopropyl phosphate => Pyridoxine phosphate. 3-Amino-2-oxopropyl phosphate + 1-Deoxy-D-xylulose 5-phosphate <=> Pyridoxine phosphate + Orthophosphate + 2 H2O (R05838, EC 2.6.99.2). Catalysed by pyridoxine 5-phosphate synthase: pdxJ (PtoMrB4_16080).
7) Pyridoxine phosphate => Pyridoxal phosphate. Pyridoxine phosphate + Oxygen <=> Hydrogen peroxide + Pyridoxal phosphate (R00278, EC 1.4.3.5). Catalysed by pyridoxamine 5'-phosphate oxidase: pdxH (PtoMrB4_14580).

Further reactions
  O-Phospho-4-hydroxy-L-threonine => 4-Hydroxy-L-threonine. O-Phospho-4-hydroxy-L-threonine + H2O <=> 4-Hydroxy-L-threonine + Orthophosphate (R05086, EC 4.2.3.1). Catalysed by threonine synthase: thrC_1 (PtoMrB4_25550), thrC_2 (PtoMrB4_44950).
  Pyridoxal => Pyridoxal phosphate. ATP + Pyridoxal <=> ADP + Pyridoxal phosphate (R00174, EC 2.7.1.35). Catalysed by pyridoxine kinase: pdxY (PtoMrB4_55460).
  Pyridoxine <=> Pyridoxal. Pyridoxine + Oxygen <=> Pyridoxal + Hydrogen peroxide (R01711, EC 1.4.3.5). Catalysed by pyridoxamine 5'-phosphate oxidase: pdxH.
  Pyridoxine => Pyridoxine phosphate. ATP + Pyridoxine <=> ADP + Pyridoxine phosphate (R01909, EC 2.7.1.35). Catalysed by pyridoxine kinase: pdxY.
  Pyridoxamine phosphate => Pyridoxal phosphate. Pyridoxamine phosphate + H2O + Oxygen <=> Pyridoxal phosphate + Ammonia + Hydrogen peroxide (R00277, EC 1.4.3.5). Catalysed by pyridoxamine 5'-phosphate oxidase: pdxH.
  Pyridoxamine <=> Pyridoxal. Pyridoxamine + H2O + Oxygen <=> Pyridoxal + Ammonia + Hydrogen peroxide (R01710, EC 1.4.3.5). Catalysed by pyridoxamine 5'-phosphate oxidase: pdxH.
  Pyridoxamine => Pyridoxamine phosphate. ATP + Pyridoxamine <=> ADP + Pyridoxamine phosphate (R02493, EC 2.7.1.35). Catalysed by pyridoxine kinase: pdxY.

Modules complete in this genome
  Pyridoxal phosphate biosynthesis, erythrose-4P => pyridoxal-P (M00124)
